Organism: Tsuneonella suprasediminis. Proteins placed by automatic annotation (unreviewed entries).

Sub-pathway: L-homocysteine from S-adenosyl-L-homocysteine
Step 1 of 1: adenosylhomocysteinase (EC 3.13.2.1). Genes: ahcY (D6858_12520, A0A419QZD5)
  S-adenosyl-L-homocysteine + H2O = L-homocysteine + adenosine [RHEA:21708]

Pathway: L-homocysteine biosynthesis (amino-acid biosynthesis) in Tsuneonella suprasediminis.
